# External stimuli response > symbiont > symbiosis signalling pathway > transcription factor (ERN1)

Organism: Davidia involucrata
Source: MapMan bin assignment (PLAZA 5.0)

Genes assigned to this bin (9):
Dinv30678, Dinv34338, Dinv18628, Dinv01149, Dinv26244, Dinv34098, Dinv11501, Dinv13464, Dinv32424

Identifier: 26.10.1.7
Parent bin: External stimuli response > symbiont > symbiosis signalling pathway
